4-hydroxyphenylpyruvate biosynthesis

Organism: Solanum melongena
Source: EggplantCyc enzyme list, placed on PMN pathways by enzyme name (computationally predicted pathway/genome database)

Reactions in order:
1. L-tyrosine + 2-oxoglutarate <=> 3-(4-hydroxyphenyl)pyruvate + L-glutamate (EC 2.6.1.1, 2.6.1.57, 2.6.1.5, 2.6.1.27; TYROSINE-AMINOTRANSFERASE-RXN)
   enzyme: tyrosine aminotransferase, encoded by SME2.5_14034.1_G00001.1, SME2.5_15315.1_G00001.1, SME2.5_22459.1_G00001.1, SME2.5_00165.1_G00007.1, SME2.5_00165.1_G00008.1, SME2.5_00165.1_G00009.1, SME2.5_06183.1_G00003.1, SME2.5_09716.1_G00002.1, SME2.5_10373.1_G00001.1, SME2.5_01569.1_G00001.1, SME2.5_01685.1_G00001.1

Genes (11): SME2.5_14034.1_G00001.1, SME2.5_15315.1_G00001.1, SME2.5_22459.1_G00001.1, SME2.5_00165.1_G00007.1, SME2.5_00165.1_G00008.1, SME2.5_00165.1_G00009.1, SME2.5_06183.1_G00003.1, SME2.5_09716.1_G00002.1, SME2.5_10373.1_G00001.1, SME2.5_01569.1_G00001.1, SME2.5_01685.1_G00001.1

Identifier: PWY-5886
Synonyms: 4-hydroxyphenylpyruvic acid biosynthesis
Pathway class: Aromatic Compound Biosynthesis
Part of: superpathway of plastoquinol biosynthesis
Evidence in the reference record: computational

Summary (from the reference record of this pathway):
The conversion of L-tyrosine to 3-(4-hydroxyphenyl)pyruvate by an aminotransferase is a common reaction, found in most organisms. In some organisms it is part of degradative pathways (as in L-tyrosine degradation I) while in others it is part of biosynthetic pathways (as in plastoquinol-9 biosynthesis I). 3-(4-hydroxyphenyl)pyruvate is an central precursor, which is used for the synthesis of primary metabolites such as plastoquinone-9 and vitamin E, both important quinones found in all oxygenic photosynthetic organisms, as well as secondary metabolites, such as rosmarinate.
